MapMan bin: Chromatin organisation > post-translational histone modification > histone deacetylation > HD1 histone deacetylase family > class-III histone deacetylase
Species: Elaeis guineensis
Database: MapMan bin assignment (PLAZA 5.0)
Identifier: 12.3.2.1.3
Parent bin: Chromatin organisation > post-translational histone modification > histone deacetylation > HD1 histone deacetylase family

Genes assigned to this bin (1):
- p5.00_sc00001_p0055
